sulfoquinovosyl diacylglycerol biosynthesis

Organism: Oryza rufipogon
Source: OrufipogonCyc enzyme list, placed on PMN pathways by enzyme name (computationally predicted pathway/genome database)

Identifier: PWYQT-4427
Synonyms: SQDG biosynthesis
Pathway class: Fatty Acid and Lipid Biosynthesis
Evidence in the reference record: computational

Summary (from the reference record of this pathway):
Photosynthetic membranes, such as plant chloroplast membranes, need a certain amount of anionic lipids for their proper function. These anionic lipids can be either provided as phospholipids (i.e. phosphatidylglycerol) or sulfolipids (i.e. sulfoquinovosyldiacylglycerol or SQDG). SQDG is also classified as a glycolipid. However the characteristic structure of SQDG is the unique head group constituent sulfoquinovose, which is a derivative of glucose where 6-hydroxy is replaced by sulfonate. The synthesis of SQDG is not crucial under normal growth condition. It only becomes important when phosphate is limited[PMID 9465123]. Under such conditions, the increase of SQDG levels compensates the decrease of phospholipids and ensures a constant proportion of anionic lipids in chloroplast membranes [PMID 14675442].

Steps:
1. UDP-α-D-glucose + sulfite + H+ => UDP-α-D-sulfoquinovopyranose + H2O (EC 3.13.1.1; RXN-1223)
   enzyme: UDP-sulfoquinovose synthase, encoded by ORUFI05G16010
2. UDP-α-D-sulfoquinovopyranose + a 1,2-diacyl-sn-glycerol => a 1,2-diacyl-3-(6-sulfo-α-D-quinovosyl)-sn-glycerol + UDP + H+ (EC 2.4.1; RXN-1224)
   enzyme: sulfoquinovosyldiacylglycerol synthase, encoded by ORUFI01G02770, ORUFI07G00040, ORUFI03G11980

Genes (4): ORUFI05G16010, ORUFI01G02770, ORUFI07G00040, ORUFI03G11980
